Lipid metabolism > sphingolipid biosynthesis > ceramide glucosyltransferase (GCS)
Micromonas commoda, MapMan bin assignment (PLAZA 5.0)

Identifier: 5.4.12
Parent bin: Lipid metabolism > sphingolipid biosynthesis

Genes assigned to this bin (1):
- MCO02G294
